IMP biosynthesis via de novo pathway in Spirosoma radiotolerans

Class: Purine metabolism. Proteins placed by automatic annotation (unreviewed entries).

Sub-pathway: IMP from 5-formamido-1-(5-phospho-D-ribosyl)imidazole-4-carboxamide
Step 1 of 1: IMP cyclohydrolase (EC 3.5.4.10); phosphoribosylaminoimidazolecarboxamide formyltransferase (EC 2.1.2.3). Genes: purH (SD10_27565, A0A0E3VAH9)
  IMP + H2O = 5-formamido-1-(5-phospho-D-ribosyl)imidazole-4-carboxamide [RHEA:18445]
  (6R)-10-formyltetrahydrofolate + 5-amino-1-(5-phospho-beta-D-ribosyl)imidazole-4-carboxamide = 5-formamido-1-(5-phospho-D-ribosyl)imidazole-4-carboxamide + (6S)-5,6,7,8-tetrahydrofolate [RHEA:22192]

Sub-pathway: N(1)-(5-phospho-D-ribosyl)glycinamide from 5-phospho-alpha-D-ribose 1-diphosphate
Step 2 of 2: phosphoribosylamine--glycine ligase (EC 6.3.4.13). Genes: purD (SD10_23085, A0A0E3ZXX1)
  5-phospho-beta-D-ribosylamine + glycine + ATP = N(1)-(5-phospho-beta-D-ribosyl)glycinamide + ADP + phosphate + H(+) [RHEA:17453]

Sub-pathway: N(2)-formyl-N(1)-(5-phospho-D-ribosyl)glycinamide from N(1)-(5-phospho-D-ribosyl)glycinamide (10-formyl THF route)
Step 1 of 1: phosphoribosylglycinamide formyltransferase 1 (EC 2.1.2.2). Genes: purN (SD10_01130, A0A0E3ZSV4)
  N(1)-(5-phospho-beta-D-ribosyl)glycinamide + (6R)-10-formyltetrahydrofolate = N(2)-formyl-N(1)-(5-phospho-beta-D-ribosyl)glycinamide + (6S)-5,6,7,8-tetrahydrofolate + H(+) [RHEA:15053]

Sub-pathway: 5-amino-1-(5-phospho-D-ribosyl)imidazole from N(2)-formyl-N(1)-(5-phospho-D-ribosyl)glycinamide
Step 1 of 2: phosphoribosylformylglycinamidine synthase (EC 6.3.5.3). Genes: purL (SD10_12720, A0A0E3ZWD2), purS (SD10_17010, A0A0E3ZWH2)
  N(2)-formyl-N(1)-(5-phospho-beta-D-ribosyl)glycinamide + L-glutamine + ATP + H2O = 2-formamido-N(1)-(5-O-phospho-beta-D-ribosyl)acetamidine + L-glutamate + ADP + phosphate + H(+) [RHEA:17129]
Step 1 of 2: phosphoribosylformylglycinamidine synthase (EC 6.3.5.3); glutaminase (EC 3.5.1.2). Genes: purQ (SD10_21595, A0A0E3V8U7)
  N(2)-formyl-N(1)-(5-phospho-beta-D-ribosyl)glycinamide + L-glutamine + ATP + H2O = 2-formamido-N(1)-(5-O-phospho-beta-D-ribosyl)acetamidine + L-glutamate + ADP + phosphate + H(+) [RHEA:17129]
  L-glutamine + H2O = L-glutamate + NH4(+) [RHEA:15889]
Step 2 of 2: phosphoribosylformylglycinamidine cyclo-ligase (EC 6.3.3.1). Genes: SD10_22920 (A0A0E3ZYZ2)
  2-formamido-N(1)-(5-O-phospho-beta-D-ribosyl)acetamidine + ATP = 5-amino-1-(5-phospho-beta-D-ribosyl)imidazole + ADP + phosphate + H(+) [RHEA:23032]

Sub-pathway: 5-amino-1-(5-phospho-D-ribosyl)imidazole-4-carboxylate from 5-amino-1-(5-phospho-D-ribosyl)imidazole (N5-CAIR route)
Step 1 of 2: 5-(carboxyamino)imidazole ribonucleotide synthase (EC 6.3.4.18). Genes: purK (SD10_07365, A0A0E4A1G7)
  5-amino-1-(5-phospho-beta-D-ribosyl)imidazole + hydrogencarbonate + ATP = 5-carboxyamino-1-(5-phospho-D-ribosyl)imidazole + ADP + phosphate + 2 H(+) [RHEA:19317]
Step 2 of 2: 5-(carboxyamino)imidazole ribonucleotide mutase (EC 5.4.99.18). Genes: purE (SD10_22940, A0A0E3V935)
  5-carboxyamino-1-(5-phospho-D-ribosyl)imidazole + H(+) = 5-amino-1-(5-phospho-D-ribosyl)imidazole-4-carboxylate [RHEA:13193]

Sub-pathway: 5-amino-1-(5-phospho-D-ribosyl)imidazole-4-carboxamide from 5-amino-1-(5-phospho-D-ribosyl)imidazole-4-carboxylate
Step 1 of 2: phosphoribosylaminoimidazolesuccinocarboxamide synthase (EC 6.3.2.6). Genes: purC (SD10_16185, A0A0E3ZX82)
  5-amino-1-(5-phospho-D-ribosyl)imidazole-4-carboxylate + L-aspartate + ATP = (2S)-2-[5-amino-1-(5-phospho-beta-D-ribosyl)imidazole-4-carboxamido]succinate + ADP + phosphate + 2 H(+) [RHEA:22628]
Step 2 of 2: adenylosuccinate lyase (EC 4.3.2.2). Genes: SD10_23150 (A0A0E3V9Q5)
  N(6)-(1,2-dicarboxyethyl)-AMP = fumarate + AMP [RHEA:16853]
  (2S)-2-[5-amino-1-(5-phospho-beta-D-ribosyl)imidazole-4-carboxamido]succinate = 5-amino-1-(5-phospho-beta-D-ribosyl)imidazole-4-carboxamide + fumarate [RHEA:23920]

Sub-pathway: formate from 10-formyl-5,6,7,8-tetrahydrofolate
Step 1 of 1: formyltetrahydrofolate deformylase (EC 3.5.1.10). Genes: purU (SD10_25630, A0A0E4A074)
  (6R)-10-formyltetrahydrofolate + H2O = (6S)-5,6,7,8-tetrahydrofolate + formate + H(+) [RHEA:19833]
